L-lysine biosynthesis via DAP pathway in Lacticaseibacillus paracasei ATCC 334

Class: Amino-acid biosynthesis. Proteins placed by automatic annotation (unreviewed entries).

Sub-pathway: (S)-tetrahydrodipicolinate from L-aspartate
Step 1 of 4: aspartate kinase (EC 2.7.2.4). Genes: LSEI_2152 (Q036H1), LSEI_0099 (Q03CV9)
  L-aspartate + ATP = 4-phospho-L-aspartate + ADP [RHEA:23776]
Step 2 of 4: aspartate-semialdehyde dehydrogenase (EC 1.2.1.11). Genes: asd (LSEI_0101, Q03CV7)
  L-aspartate 4-semialdehyde + phosphate + NADP(+) = 4-phospho-L-aspartate + NADPH + H(+) [RHEA:24284]
Step 4 of 4: 4-hydroxy-tetrahydrodipicolinate reductase (EC 1.17.1.8). Genes: dapB (LSEI_0094, Q03CW4)
  (S)-2,3,4,5-tetrahydrodipicolinate + NAD(+) + H2O = (2S,4S)-4-hydroxy-2,3,4,5-tetrahydrodipicolinate + NADH + H(+) [RHEA:35323]
  (S)-2,3,4,5-tetrahydrodipicolinate + NADP(+) + H2O = (2S,4S)-4-hydroxy-2,3,4,5-tetrahydrodipicolinate + NADPH + H(+) [RHEA:35331]

Sub-pathway: LL-2,6-diaminopimelate from (S)-tetrahydrodipicolinate (succinylase route)
Step 3 of 3: succinyl-diaminopimelate desuccinylase (EC 3.5.1.18). Genes: LSEI_1792 (Q037Q9), LSEI_1175 (Q03A09)
  N-succinyl-(2S,6S)-2,6-diaminopimelate + H2O = (2S,6S)-2,6-diaminopimelate + succinate [RHEA:22608]

Sub-pathway: DL-2,6-diaminopimelate from LL-2,6-diaminopimelate
Step 1 of 1: diaminopimelate epimerase (EC 5.1.1.7). Genes: dapF (LSEI_0100, Q03CV8)
  (2S,6S)-2,6-diaminopimelate = meso-2,6-diaminopimelate [RHEA:15393]

Sub-pathway: L-lysine from DL-2,6-diaminopimelate
Step 1 of 1: diaminopimelate decarboxylase (EC 4.1.1.20). Genes: lysA (LSEI_0098, Q03CW0)
  meso-2,6-diaminopimelate + H(+) = L-lysine + CO2 [RHEA:15101]
